A KEGG organism pathway
Organism: Phyllostomus discolor (pale spear-nosed bat) (Eukaryotes > Animals > Mammals > Chiroptera)
The steps and any description are KEGG's general ones. This genome's genes are matched to them by orthology.

Reaction sequence 1:
1. sn-Glycerol 3-phosphate => 1-Acyl-sn-glycerol 3-phosphate. sn-Glycerol 3-phosphate + Acyl-CoA <=> 1-Acyl-sn-glycerol 3-phosphate + CoA (R00851, EC 2.3.1.15). Catalysed by glycerol-3-phosphate O-acyltransferase 1/2: GPAM (114497889); glycerol-3-phosphate O-acyltransferase 3/4: GPAT3 (114492954), GPAT4 (114508547).
2. 1-Acyl-sn-glycerol 3-phosphate => Phosphatidate. Phosphatidate + CoA <=> 1-Acyl-sn-glycerol 3-phosphate + Acyl-CoA (R02241, EC 2.3.1.51). Catalysed by lysophosphatidate acyltransferase: AGPAT1 (114494359), AGPAT2 (114505214); lysocardiolipin and lysophospholipid acyltransferase: LCLAT1 (114500684); lysophospholipid acyltransferase 1/2: MBOAT1 (114497900), MBOAT2 (114500183); lysophosphatidic acid acyltransferase / lysophosphatidylinositol acyltransferase: AGPAT4 (114490095), AGPAT3 (114490998); lysophosphatidiate acyltransferase: AGPAT5 (114508720).
3. Phosphatidate => 1,2-Diacyl-sn-glycerol. Phosphatidate + H2O <=> 1,2-Diacyl-sn-glycerol + Orthophosphate (R02239, EC 3.1.3.4). Catalysed by phospholipid phosphatase: PLPP3 (114496031), PLPP2 (114502659), PLPP1 (114502701); phosphatidate phosphatase LPIN: LPIN1 (114500311), LPIN2 (114506322), LPIN3 (114506853); diacylglycerol diphosphate phosphatase / phosphatidate phosphatase: PLPP4 (114497661), PLPP5 (114508551).
4. 1,2-Diacyl-sn-glycerol => Triacylglycerol. Triacylglycerol + CoA <=> 1,2-Diacyl-sn-glycerol + Acyl-CoA (R02251, EC 2.3.1.20). Catalysed by diacylglycerol O-acyltransferase 1: DGAT1 (114514557); diacylglycerol O-acyltransferase 2: DGAT2 (114500700).

Reaction sequence 2:
1. Triacylglycerol => 1,2-Diacyl-sn-glycerol. Triacylglycerol + H2O <=> 1,2-Diacyl-sn-glycerol + Fatty acid (R02250, EC 3.1.1.3). Catalysed by bile salt-stimulated lipase: 114504721, CEL (114507253); patatin-like phospholipase domain-containing protein 3: PNPLA3 (114513948); pancreatic triacylglycerol lipase: PNLIP (114496511); pancreatic lipase-related protein 1: PNLIPRP1 (114496510); pancreatic lipase-related protein 2: 114497331; pancreatic lipase-related protein 3: PNLIPRP3 (114498065); patatin-like phospholipase domain-containing protein 2: PNPLA2 (114499336); hepatic triacylglycerol lipase: LIPC (114492619); endothelial lipase: LIPG (114506696).
2. 1,2-Diacyl-sn-glycerol => 1-Acylglycerol. 1,2-Diacyl-sn-glycerol + H2O <=> 1-Acylglycerol + Fatty acid (R02687, EC 3.1.1.3). Catalysed by bile salt-stimulated lipase: 114504721, CEL; patatin-like phospholipase domain-containing protein 3: PNPLA3; pancreatic triacylglycerol lipase: PNLIP; pancreatic lipase-related protein 1: PNLIPRP1; pancreatic lipase-related protein 2: 114497331; pancreatic lipase-related protein 3: PNLIPRP3; patatin-like phospholipase domain-containing protein 2: PNPLA2; hepatic triacylglycerol lipase: LIPC; endothelial lipase: LIPG.
3. 1-Acylglycerol => Glycerol. 1-Acylglycerol + H2O <=> Glycerol + Fatty acid (R01351, EC 3.1.1.23). Catalysed by acylglycerol lipase: MGLL (114506920); abhydrolase domain-containing protein 16A: ABHD16A (114494693).

Further reactions:
* Glycerol => sn-Glycerol 3-phosphate. ATP + Glycerol <=> ADP + sn-Glycerol 3-phosphate (R00847, EC 2.7.1.30). Catalysed by glycerol kinase: 114492367, GK2 (114493255), GK (114505080).
* 1-Acylglycerol => 1-Acyl-sn-glycerol 3-phosphate. ATP + 1-Acylglycerol <=> ADP + 1-Acyl-sn-glycerol 3-phosphate (R02757, EC 2.7.1.94). Catalysed by acylglycerol kinase: AGK (114507724).
* 1-Acylglycerol => 1,2-Diacyl-sn-glycerol. Acyl-CoA + 1-Acylglycerol <=> CoA + 1,2-Diacyl-sn-glycerol (R03755, EC 2.3.1.22). Catalysed by 2-acylglycerol O-acyltransferase 2: MOGAT2 (114500917), MOGAT3 (114512330); 2-acylglycerol O-acyltransferase 1: MOGAT1 (114495364); DGAT1/2-independent enzyme synthesizing storage lipids: TMEM68 (114514685).
* 1,2-Diacyl-sn-glycerol => Phosphatidate. ATP + 1,2-Diacyl-sn-glycerol <=> ADP + Phosphatidate (R02240, EC 2.7.1.107). Catalysed by diacylglycerol kinase (ATP): DGKQ (114489932), DGKG (114490823), DGKD (114494726), DGKZ (114498638), DGKE (114504115), DGKK (114505129), DGKI (114507762), DGKB (114507868), DGKH (114508669), DGKA (114513145).
* Digalactosyl-diacylglycerol => 1,2-Diacyl-3-beta-D-galactosyl-sn-glycerol. Digalactosyl-diacylglycerol + H2O <=> 1,2-Diacyl-3-beta-D-galactosyl-sn-glycerol + D-Galactose (R04470, EC 3.2.1.22). Catalysed by alpha-galactosidase: GLA (114504995).
* Triacylglycerol => Fatty acid + 1,2-Diacyl-sn-glycerol. Glycerol + Fatty acid <=> Triacylglycerol (R01350, EC 3.1.1.34). Catalysed by lipoprotein lipase: LPL (114503561).
* 1-Acylglycerol => 1,2-Diacyl-sn-glycerol. 2,3-Dehydroacyl-CoA + 1-Acylglycerol <=> CoA + 1,2-Diacyl-sn-glycerol (R03756, EC 2.3.1.22). Catalysed by 2-acylglycerol O-acyltransferase 2: MOGAT2, MOGAT3; 2-acylglycerol O-acyltransferase 1: MOGAT1; DGAT1/2-independent enzyme synthesizing storage lipids: TMEM68.
* Glycerone => Glycerone phosphate. ATP + Glycerone <=> ADP + Glycerone phosphate (R01011, EC 2.7.1.29). Catalysed by triose/dihydroxyacetone kinase / FAD-AMP lyase (cyclizing): TKFC (114500274).
* Glycerol <=> D-Glyceraldehyde. Glycerol + NAD+ <=> D-Glyceraldehyde + NADH + H+ (R01036, EC 1.1.1.21). Catalysed by aldehyde reductase: AKR1B1 (114507702).
* D-Glyceraldehyde <=> D-Glycerate. D-Glyceraldehyde + NAD+ + H2O <=> D-Glycerate + NADH + H+ (R01752, EC 1.2.1.3). Catalysed by aldehyde dehydrogenase (NAD+): ALDH1B1 (114499240), ALDH2 (114509749), ALDH16A1 (114511224), ALDH3A2 (114515124); aldehyde dehydrogenase family 9 member A1: ALDH9A1 (114512161); aldehyde dehydrogenase family 7 member A1: ALDH7A1 (114506858).
* D-Glycerate => 2-Phospho-D-glycerate. D-Glycerate + ATP <=> 2-Phospho-D-glycerate + ADP (R08572, EC 2.7.1.165). Catalysed by glycerate 2-kinase: GLYCTK (114502083).
* Glycerol <=> D-Glyceraldehyde. Glycerol + NADP+ <=> D-Glyceraldehyde + NADPH + H+ (R01041, EC 1.1.1.2, 1.1.1.21). Catalysed by alcohol dehydrogenase (NADP+): AKR1A1 (114497481); aldehyde reductase: AKR1B1.

This pathway is Glycerolipid metabolism - Phyllostomus discolor (pale spear-nosed bat).
KEGG pathway pdic00561
Class: Metabolism > Lipid metabolism

Modules complete in this genome:
* Acylglycerol degradation (M00098)
* Triacylglycerol biosynthesis (M00089)
